L-histidine biosynthesis in Escherichia coli 55989

Class: Amino-acid biosynthesis. Proteins placed by automatic annotation (unreviewed entries).

Sub-pathway: L-histidine from 5-phospho-alpha-D-ribose 1-diphosphate
Step 3 of 9: phosphoribosyl-AMP cyclohydrolase (EC 3.5.4.19); phosphoribosyl-ATP diphosphatase (EC 3.6.1.31). Genes: hisI (EC55989_2285, B7L9Q3)
  1-(5-phospho-beta-D-ribosyl)-5'-AMP + H2O = 1-(5-phospho-beta-D-ribosyl)-5-[(5-phospho-beta-D-ribosylamino)methylideneamino]imidazole-4-carboxamide [RHEA:20049]
  1-(5-phospho-beta-D-ribosyl)-ATP + H2O = 1-(5-phospho-beta-D-ribosyl)-5'-AMP + diphosphate + H(+) [RHEA:22828]
Step 5 of 9: imidazole glycerol-phosphate synthase (EC 4.3.2.10); glutaminase (EC 3.5.1.2). Genes: hisH (EC55989_2282, B7L9Q0)
  5-[(5-phospho-1-deoxy-D-ribulos-1-ylimino)methylamino]-1-(5-phospho-beta-D-ribosyl)imidazole-4-carboxamide + L-glutamine = D-erythro-1-(imidazol-4-yl)glycerol 3-phosphate + 5-amino-1-(5-phospho-beta-D-ribosyl)imidazole-4-carboxamide + L-glutamate + H(+) [RHEA:24793]
  L-glutamine + H2O = L-glutamate + NH4(+) [RHEA:15889]
Step 6 of 9: imidazoleglycerol-phosphate dehydratase (EC 4.2.1.19); histidinol-phosphatase (EC 3.1.3.15). Genes: hisB (EC55989_2281, B7L9P9)
  D-erythro-1-(imidazol-4-yl)glycerol 3-phosphate = 3-(imidazol-4-yl)-2-oxopropyl phosphate + H2O [RHEA:11040]
  L-histidinol phosphate + H2O = L-histidinol + phosphate [RHEA:14465]
Step 9 of 9: histidinol dehydrogenase (EC 1.1.1.23). Genes: hisD (EC55989_2279, B7L9P7)
  L-histidinol + 2 NAD(+) + H2O = L-histidine + 2 NADH + 3 H(+) [RHEA:20641]
